Organism: Pseudoalteromonas piscicida. Proteins placed by automatic annotation (unreviewed entries).

Sub-pathway: dUMP from dCTP (dUTP route)
Step 1 of 2: dCTP deaminase (EC 3.5.4.13). Genes: dcd (CEX98_08305, A0A2A5JS17)
  dCTP + H2O + H(+) = dUTP + NH4(+) [RHEA:22680]
Step 2 of 2: dUTP diphosphatase (EC 3.6.1.23). Genes: dut (CEX98_11465, A0A2A5JQC4)
  dUTP + H2O = dUMP + diphosphate + H(+) [RHEA:10248]

Pathway: dUMP biosynthesis (pyrimidine metabolism) in Pseudoalteromonas piscicida.
